Lipoprotein biosynthesis (signal peptide cleavage) in Leadbetterella byssophila DSM 17132

Class: Protein modification. Proteins placed by automatic annotation (unreviewed entries).

Other members. Genes: lspA (Lbys_0767, E4RQ44)
